One subsystem of EMBL GEMs Micromonospora rifamycinica DSM 44983, a genome-scale metabolic model of Micromonospora rifamycinica DSM 44983: 4 reactions and 6 genes.
The model file names no subsystems; reactions are grouped by the subsystem or pathway that their identifiers have in BiGG, VMH, KEGG or MetaCyc, so a group may be only a fragment of its pathway.

- H2O + (R)-S-Lactoylglutathione → Reduced glutathione + H+ + D-Lactate in the cytosol. Hydroxyacylglutathione hydrolase (EC 3.1.2.6), encoded by WP_067315349.1.
- H+ + D-Lactaldehyde + Nicotinamide adenine dinucleotide - reduced ⇌ (R)-Propane-1,2-diol + Nicotinamide adenine dinucleotide in the cytosol. Lacaldehyde reductase (R-propane-1,2-diol forming) (EC 1.1.1.77), encoded by WP_067304232.1.
- Dihydroxyacetone phosphate → Methylglyoxal + Phosphate in the cytosol. Methylglyoxal synthase (EC 4.2.3.3), encoded by WP_067310103.1 (can also be spontaneous).
- H+ + Methylglyoxal + Nicotinamide adenine dinucleotide phosphate - reduced → Acetol + Nicotinamide adenine dinucleotide phosphate in the cytosol. Aldose reductase (methylglyoxal) (EC 1.1.1.-), encoded by WP_067302078.1 or WP_067312520.1 or WP_067313257.1.

Subsystem: Methylglyoxal Metabolism